Pathway: MAPK signaling pathway - Cygnus atratus (black swan)
KEGG pathway cata04010
Organism: Cygnus atratus (black swan) (Eukaryotes > Animals > Birds > Anseriformes)
The steps and any description are KEGG's general ones. This genome's genes are matched to them by orthology.
Class: Environmental Information Processing > Signal transduction

The mitogen-activated protein kinase (MAPK) cascade is a highly conserved module that is involved in various cellular functions, including cell proliferation, differentiation and migration. Mammals express at least four distinctly regulated groups of MAPKs, extracellular signal-related kinases (ERK)-1/2, Jun amino-terminal kinases (JNK1/2/3), p38 proteins (p38alpha/beta/gamma/delta) and ERK5, that are activated by specific MAPKKs: MEK1/2 for ERK1/2, MKK3/6 for the p38, MKK4/7 (JNKK1/2) for the JNKs, and MEK5 for ERK5. Each MAPKK, however, can be activated by more than one MAPKKK, increasing the complexity and diversity of MAPK signalling. Presumably each MAPKKK confers responsiveness to distinct stimuli. For example, activation of ERK1/2 by growth factors depends on the MAPKKK c-Raf, but other MAPKKKs may activate ERK1/2 in response to pro-inflammatory stimuli.

Interactions and regulation (reference wiring, genes placed by orthology)
Key: -> activation, -| inhibition, => induced expression, =| repressed expression, --- binding, -+- dissociation, ..> indirect effect, -/- lost interaction, ... state change.
3',5'-Cyclic AMP -> RAPGEF2; PRKACB
RAPGEF2 -> HRAS group (HRAS, KRAS, NRAS, RRAS2, MRAS)
HRAS group -> BRAF; RAF1
HRAS group is linked to MAP3K1 (relation type not given)
RAF1 phosphorylates MAP2K1 and MAP2K2
MAP2K2 phosphorylates MAPK1
MAPK1 --- LAMTOR3
MAPK1 phosphorylates 118261227 [MAPT], STMN1, PLA2G4A group (PLA2G4A, PLA2G4F, PLA2G4B, 118244261 [PLA2G4], 118244481 [PLA2G4], 118244496 [PLA2G4], 118244543 [PLA2G4], 118244781 [PLA2G4], 118244782 [PLA2G4]), MKNK1/MKNK2, RPS6KA2 group (RPS6KA2, RPS6KA6, RPS6KA3, RPS6KA1), ELK4 and the complex of MYC + MAX
LAMTOR3 --- MAP2K1; MAP2K2
MAP2K1 phosphorylates MAPK1
RPS6KA2 group phosphorylates ATF4
MKNK1/MKNK2 phosphorylates ATF4
BRAF phosphorylates MAP2K1 and MAP2K2
MAP3K1 phosphorylates CHUK/IKBKB, MAP2K4, MAP2K1 and MAP2K2
CHUK/IKBKB ..> NFKB1/NFKB2
MAP2K4 --- MAPK8IP3; CRKL/CRK; ARRB1
MAP2K4 phosphorylates MAPK8/MAPK10/MAPK9
MAPK8IP3 --- MAP3K1
MAPK8/MAPK10/MAPK9 --- MAPK8IP3; CRKL/CRK
MAPK8/MAPK10/MAPK9 phosphorylates JUN/FOS
MAPK8/MAPK10/MAPK9 -| NFATC1; NFATC3 (phosphorylation)
PRKACB phosphorylates RAP1A/RAP1B
RAP1A/RAP1B -> BRAF
Diacylglycerol -> PRKCA/PRKCB; PRKACB
PRKCA/PRKCB phosphorylates HRAS group and RAF1
CACNA1C group (CACNA1C, CACNA1D, CACNA1E, CACNA1G, CACNA1H, CACNA1I, CACNA1S, CACNA2D1, CACNA2D2, CACNA2D3, CACNA2D4, CACNB2, CACNB3, CACNB4, CACNG1, CACNG2, CACNG3, CACNG4, CACNG5, 118257069 [CACNA1B], 118261499 [CACNA1F]) is linked to RASGRF1/RASGRF2 and RASGRP1/RASGRP3 via Calcium cation
RASGRP1/RASGRP3 -> HRAS group
RASGRF1/RASGRF2 -> HRAS group
EGF group (EGF, TGFA, EREG, AREG, FGF1, FGF2, FGF20, FGF16, FGF9, FGF6, FGF8, FGF3, FGF4, FGF5, FGF7, FGF17, FGF18, FGF10, FGF22, FGF19, FGF23, NGF, BDNF, NTF3, INS, IGF1, IGF2, PDGFA, PDGFB, PDGFD, PDGFC, CSF1, KITLG, VEGFA, PGF, VEGFD, VEGFC, HGF, ANGPT1, ANGPT2, ANGPT4, EFNA5, EFNA3, EFNA1, EFNA4, EFNA2, GDNF, NRTN, ARTN) -> EGFR group (EGFR, ERBB3, ERBB4, FGFR1, FGFR2, FGFR3, FGFR4, NGFR, NTRK1, NTRK2, INSR, IGF1R, PDGFRA, PDGFRB, CSF1R, KIT, FLT3, FLT1, FLT4, KDR, MET, TEK, EPHA2, RET, 118251838 [NGFR], 118245452 [FLT1])
GNA12/GNG12 -> RASA2
RASA2 -| HRAS group
SOS2/SOS1 --- GRB2
SOS2/SOS1 -> HRAS group
GRB2 --- EGFR group
NF1 -| HRAS group
RASA1 -| HRAS group
PTPRR group (PTPRR, PTPN5, PTPN7, DUSP3) -| MAPK1 (dephosphorylation)
DUSP1 group (DUSP1, DUSP8, DUSP7, DUSP5, DUSP16, DUSP4, DUSP6, DUSP10) -| MAPK1 (dephosphorylation)
HSPA8 -| MAPK8/MAPK10/MAPK9
PPP3CA group (PPP3CA, PPP3CB, PPP3CC, PPP3R1) dephosphorylates NFATC1 and NFATC3
the complex of 118261688 [SRF] + ELK4 => FOS
118261688 [SRF] --- ELK4
RAC1 group (RAC1, CDC42, RAC2, RAC3) -> MAP3K1; PAK1/PAK2
PAK1/PAK2 phosphorylates MAP3K2/MAP3K3/118251789 [MAP3K3]
NRK/MAP4K4 phosphorylates MAP3K1
MAP4K3 phosphorylates MAP3K1
MAP3K8 phosphorylates MAP3K14, CHUK/IKBKB, MAP2K1 and MAP2K2
MAP3K14 ..> NFKB1/NFKB2
MAP3K14 phosphorylates CHUK/IKBKB
PPM1A -| MAP2K3; MAP2K6; MAP2K4 (dephosphorylation)
MAP2K6 phosphorylates MAPK11 group (MAPK11, MAPK12, MAPK13, MAPK14)
MAPK11 group phosphorylates ATF2, ELK4, MAX, MEF2C, MAPKAPK5, MAPKAPK2/MAPKAPK3, RPS6KA5 and CDC25B
RPS6KA5 phosphorylates ATF4
MAPKAPK2/MAPKAPK3 phosphorylates HSPB1 and ATF4
MAPKAPK5 phosphorylates HSPB1
MAP2K3 phosphorylates MAPK11 group
MAPK8IP1/MAPK8IP2 --- MAPK8/MAPK10/MAPK9
DUSP8 group (DUSP8, DUSP7, DUSP5, DUSP16, DUSP4, DUSP10) -| MAPK8/MAPK10/MAPK9; MAPK11 group (dephosphorylation)
MECOM -| MAPK8/MAPK10/MAPK9
118261248 [IL1B] -> IL1RAP/118253534 [IL1R1]
IL1RAP/118253534 [IL1R1] -> MYD88
MYD88 -> IRAK4
IRAK4 -> TRAF6 (indirect effect)
TRAF6 --- TAB1
TAB1 -> MAP3K7
MAP3K7 phosphorylates MAP3K14, CHUK/IKBKB, MAP2K3, MAP2K6 and NLK
FASLG -> FAS
TGFB2/TGFB3 -> TGFBR2/118260847 [TGFBR2]
Lipopolysaccharide -> 118254453 [CD14]
118254453 [CD14] ..> TAB1
TNFRSF1A is linked to TRADD (relation type not given)
TRADD -> TRAF2
TRADD -> CASP3 (indirect effect)
CASP3 -> STK4/STK3; PAK1/PAK2; MAP3K1
TRAF2 -> MAP3K5; MAP3K1; TAB1
MAP3K5 phosphorylates MAP2K3 and MAP2K6
MAP3K6 phosphorylates MAP2K3 and MAP2K6
AKT1/AKT3/AKT2 -| MAP3K5; MAP2K4 (phosphorylation)
PTPRR group -| MAPK8/MAPK10/MAPK9; MAPK11 group (dephosphorylation)
GADD45A/GADD45G/GADD45B -> MAP3K4
MAP3K4 -> MAP2K3; MAP2K6 (phosphorylation)
TAB2 --- TRAF6
TAB2 -> MAP3K7
TAOK3/TAOK1 -> MAP2K3; MAP2K6 (phosphorylation)
PPM1B -| MAP3K7 (dephosphorylation)
MAP2K5 phosphorylates MAPK7
MAPK7 phosphorylates NR4A1

Genes
PLA2G4A (118243262): cytosolic phospholipase A2 [K16342; EC 3.1.1.4]
CACNA1E (118243275): voltage-dependent R-type calcium channel subunit alpha-1E [K04852]
FAS (118243457): tumor necrosis factor receptor superfamily member 6 [K04390]
FASLG (118243636): tumor necrosis factor ligand superfamily member 6 [K04389]
MKNK1 (118243646): MAP kinase-interacting serine/threonine-protein kinase 1 isoform X1 [K04372; EC 2.7.11.1]
ARTN (118243726): LOW QUALITY PROTEIN: artemin [K25415]
PRKACB (118243752): cAMP-dependent protein kinase catalytic subunit beta isoform X2 [K04345; EC 2.7.11.11]
JUN (118243795): transcription factor Jun [K04448]
MAP3K4 (118243843): mitogen-activated protein kinase kinase kinase 4 isoform X2 [K04428; EC 2.7.11.25]
MAP3K5 (118243870): mitogen-activated protein kinase kinase kinase 5 isoform X1 [K04426; EC 2.7.11.25]
MAPK8 (118243928): mitogen-activated protein kinase 8 isoform X1 [K04440; EC 2.7.11.24]
TAB2 (118244069): TGF-beta-activated kinase 1 and MAP3K7-binding protein 2 isoform X1 [K04404]
RPS6KA2 (118244201): ribosomal protein S6 kinase alpha-2 isoform X1 [K04373; EC 2.7.11.1]
PLA2G4F (118244227): cytosolic phospholipase A2 zeta [K16342; EC 3.1.1.4]
RASGRP1 (118244228): RAS guanyl-releasing protein 1 isoform X1 [K04350]
118244261: cytosolic phospholipase A2 epsilon-like [K16342; EC 3.1.1.4]
MAPK8IP1 (118244338): C-Jun-amino-terminal kinase-interacting protein 1 [K04434]
NFKB2 (118244373): nuclear factor NF-kappa-B p100 subunit isoform X1 [K04469]
TGFB3 (118244426): transforming growth factor beta-3 proprotein [K13377]
FOS (118244473): LOW QUALITY PROTEIN: protein c-Fos [K04379]
PGF (118244475): placenta growth factor isoform X1 [K16859]
118244481: cytosolic phospholipase A2 epsilon-like [K16342; EC 3.1.1.4]
118244496: cytosolic phospholipase A2 epsilon-like [K16342; EC 3.1.1.4]
IGF2 (118244520): insulin-like growth factor II [K13769]
118244543: cytosolic phospholipase A2 epsilon-like [K16342; EC 3.1.1.4]
LAMTOR3 (118244612): ragulator complex protein LAMTOR3 [K04370]
MAP3K9 (118244627): mitogen-activated protein kinase kinase kinase 9 isoform X1 [K04417; EC 2.7.11.25]
NFKB1 (118244650): nuclear factor NF-kappa-B p105 subunit isoform X1 [K02580]
MAX (118244719): protein max [K04453]
DUSP8 (118244754): dual specificity protein phosphatase 8 [K04459; EC 3.1.3.16, 3.1.3.48]
INS (118244761): insulin [K04526]
PTPN5 (118244774): tyrosine-protein phosphatase non-receptor type 5 isoform X1 [K18018; EC 3.1.3.48]
118244781: cytosolic phospholipase A2 epsilon-like [K16342; EC 3.1.1.4]
118244782: cytosolic phospholipase A2 epsilon-like [K16342; EC 3.1.1.4]
RPS6KA5 (118244811): ribosomal protein S6 kinase alpha-5 isoform X1 [K04445; EC 2.7.11.1]
PLA2G4B (118244827): cytosolic phospholipase A2 beta isoform X2 [K16342; EC 3.1.1.4]
NTF3 (118245014): neurotrophin-3 [K04356]
PPP3CA (118245074): protein phosphatase 3 catalytic subunit alpha [K04348; EC 3.1.3.16]
TNFRSF1A (118245101): tumor necrosis factor receptor superfamily member 1A [K03158]
KRAS (118245139): GTPase KRas isoform X1 [K07827]
FGF20 (118245199): fibroblast growth factor 20 [K04358]
NRK (118245254): nik-related protein kinase isoform X1 [K04407; EC 2.7.11.1]
FGF16 (118245387): fibroblast growth factor 16 [K04358]
118245452: vascular endothelial growth factor receptor kdr-like [K05096; EC 2.7.10.1]
RPS6KA6 (118245516): ribosomal protein S6 kinase alpha-6 isoform X1 [K04373; EC 2.7.11.1]
RPS6KA3 (118245696): ribosomal protein S6 kinase alpha-3 isoform X1 [K04373; EC 2.7.11.1]
VEGFD (118245718): vascular endothelial growth factor D [K05449]
PDGFD (118245944): platelet-derived growth factor D isoform X1 [K05450]
FGF9 (118245958): fibroblast growth factor 9 [K04358]
FLT1 (118246029): vascular endothelial growth factor receptor 1 [K05096; EC 2.7.10.1]
FLT3 (118246030): receptor-type tyrosine-protein kinase FLT3 [K05092; EC 2.7.10.1]
RET (118246107): proto-oncogene tyrosine-protein kinase receptor Ret [K05126; EC 2.7.10.1]
ANGPT2 (118246213): angiopoietin-2 isoform X2 [K05466]
TRADD (118246384): tumor necrosis factor receptor type 1-associated DEATH domain protein isoform X1 [K03171]
NFATC3 (118246598): nuclear factor of activated T-cells, cytoplasmic 3 isoform X1 [K17333]
MET (118246692): hepatocyte growth factor receptor [K05099; EC 2.7.10.1]
IRAK4 (118246720): interleukin-1 receptor-associated kinase 4 [K04733; EC 2.7.11.1]
PTPRR (118246734): receptor-type tyrosine-protein phosphatase R [K04458; EC 3.1.3.48]
RAP1B (118246831): ras-related protein Rap-1b [K07836]
IL1RAP (118246954): interleukin-1 receptor accessory protein isoform X2 [K04723]
MAP3K13 (118247087): mitogen-activated protein kinase kinase kinase 13 isoform X1 [K04422; EC 2.7.11.25]
PAK2 (118247234): serine/threonine-protein kinase PAK 2 [K04410; EC 2.7.11.1]
RASA2 (118247270): ras GTPase-activating protein 2 [K08053]
CACNB2 (118247429): voltage-dependent L-type calcium channel subunit beta-2 isoform X1 [K04863]
MAP3K8 (118247484): mitogen-activated protein kinase kinase kinase 8 [K04415; EC 2.7.11.25]
CHUK (118247527): inhibitor of nuclear factor kappa-B kinase subunit alpha [K04467; EC 2.7.11.10]
PPP3CB (118247564): serine/threonine-protein phosphatase 2B catalytic subunit beta isoform isoform X1 [K04348; EC 3.1.3.16]
FGF6 (118247617): fibroblast growth factor 6 isoform X1 [K04358]
FGF23 (118247709): fibroblast growth factor 23 [K22428]
STK3 (118247932): serine/threonine-protein kinase 3 [K04412]
ANGPT1 (118247971): angiopoietin-1 isoform X1 [K05465]
CACNA2D2 (118248051): voltage-dependent calcium channel subunit alpha-2/delta-2 [K04859]
RAPGEF2 (118248181): rap guanine nucleotide exchange factor 2 isoform X1 [K08018]
DUSP7 (118248278): dual specificity protein phosphatase 7 [K04459; EC 3.1.3.16, 3.1.3.48]
MAPKAPK3 (118248286): MAP kinase-activated protein kinase 3 isoform X1 [K04444; EC 2.7.11.1]
FGFR3 (118248370): fibroblast growth factor receptor 3 isoform X1 [K05094; EC 2.7.10.1]
PDGFRA (118248600): platelet-derived growth factor receptor alpha [K04363; EC 2.7.10.1]
FGF8 (118248655): fibroblast growth factor 8 [K04358]
DUSP5 (118248667): dual specificity protein phosphatase 5 [K04459; EC 3.1.3.16, 3.1.3.48]
FGFR2 (118248680): fibroblast growth factor receptor 2 isoform X1 [K05093; EC 2.7.10.1]
MAPK10 (118248962): mitogen-activated protein kinase 10 isoform X1 [K04440; EC 2.7.11.24]
STK4 (118248992): serine/threonine-protein kinase 4 isoform X1 [K04411]
PDGFC (118249045): platelet-derived growth factor C [K05450]
GNA12 (118249105): guanine nucleotide-binding protein subunit alpha-12 isoform X1 [K04346]
PDGFA (118249111): platelet-derived growth factor subunit A isoform X1 [K04359]
MAPK8IP3 (118249119): C-Jun-amino-terminal kinase-interacting protein 3 isoform X1 [K04436]
RAC1 (118249373): ras-related C3 botulinum toxin substrate 1 isoform X2 [K04392]
HGF (118249402): hepatocyte growth factor isoform X1 [K05460]
CACNA2D1 (118249509): voltage-dependent calcium channel subunit alpha-2/delta-1 [K04858]
TGFBR2 (118249615): TGF-beta receptor type-2 [K04388; EC 2.7.11.30]
NFATC1 (118249618): LOW QUALITY PROTEIN: nuclear factor of activated T-cells, cytoplasmic 1 [K04446]
BDNF (118249880): brain-derived neurotrophic factor [K04355]
RRAS2 (118249900): ras-related protein R-Ras2 isoform X2 [K07830]
AREG (118249955): amphiregulin [K09782]
EREG (118249999): proepiregulin [K09784]
CACNA1C (118250054): voltage-dependent L-type calcium channel subunit alpha-1C isoform X1 [K04850]
CACNA2D4 (118250073): voltage-dependent calcium channel subunit alpha-2/delta-4 [K04861]
DUSP16 (118250202): dual specificity protein phosphatase 16 [K04459; EC 3.1.3.16, 3.1.3.48]
AKT1 (118250209): RAC-alpha serine/threonine-protein kinase [K04456; EC 2.7.11.1]
SOS2 (118250305): son of sevenless homolog 2 [K03099]
PPM1A (118250396): protein phosphatase 1A [K04457; EC 3.1.3.16]
CACNA1I (118250464): voltage-dependent T-type calcium channel subunit alpha-1I [K04856]
PDGFB (118250471): platelet-derived growth factor subunit B [K17386]
ATF4 (118250509): cyclic AMP-dependent transcription factor ATF-4 [K04374]
KITLG (118250548): kit ligand isoform X1 [K05461]
DUSP6 (118250552): dual specificity protein phosphatase 6 [K21946; EC 3.1.3.16, 3.1.3.48]
TAB1 (118250627): TGF-beta-activated kinase 1 and MAP3K7-binding protein 1 [K04403]
CACNG2 (118250687): voltage-dependent calcium channel gamma-2 subunit [K04867]
RAC2 (118250700): ras-related C3 botulinum toxin substrate 2 [K07860]
HRAS (118250718): GTPase HRas [K02833]
FGF19 (118250765): fibroblast growth factor 19 [K22603]
FGF3 (118250779): fibroblast growth factor 3 isoform X1 [K04358]
TRAF6 (118250786): TNF receptor-associated factor 6 [K03175; EC 2.3.2.27]
FGF4 (118250820): fibroblast growth factor 4 [K04358]
FGF5 (118250874): fibroblast growth factor 5 [K04358]
EGFR (118250916): epidermal growth factor receptor [K04361; EC 2.7.10.1]
MAP4K3 (118251104): mitogen-activated protein kinase kinase kinase kinase 3 isoform X1 [K04406; EC 2.7.11.1]
SOS1 (118251111): son of sevenless homolog 1 [K03099]
PPP3R1 (118251164): calcineurin subunit B type 1 isoform X1 [K06268]
FGF2 (118251228): fibroblast growth factor 2 [K18497]
MAP3K1 (118251484): mitogen-activated protein kinase kinase kinase 1 [K04416; EC 2.7.11.25]
FGF7 (118251706): fibroblast growth factor 7 isoform X2 [K04358]
MYD88 (118251776): myeloid differentiation primary response protein MyD88 [K04729]
118251789: mitogen-activated protein kinase kinase kinase 3-like isoform X1 [K04421; EC 2.7.11.25]
118251838: tumor necrosis factor receptor superfamily member 16-like isoform X2 [K02583]
IGF1R (118251997): insulin-like growth factor 1 receptor isoform X1 [K05087; EC 2.7.10.1]
MAP2K1 (118252022): dual specificity mitogen-activated protein kinase kinase 1 [K04368; EC 2.7.12.2]
KDR (118252123): vascular endothelial growth factor receptor 2 [K05098; EC 2.7.10.1]
KIT (118252124): mast/stem cell growth factor receptor Kit [K05091; EC 2.7.10.1]
DUSP4 (118252135): dual specificity protein phosphatase 4 [K04459; EC 3.1.3.16, 3.1.3.48]
HSPA8 (118252411): heat shock cognate 71 kDa protein [K03283]
PPM1B (118252575): protein phosphatase 1B isoform X1 [K04461; EC 3.1.3.16]
MYC (118252717): LOW QUALITY PROTEIN: myc proto-oncogene protein [K04377]
MAPK1 (118252877): mitogen-activated protein kinase 1 [K04371; EC 2.7.11.24]
CRKL (118252963): crk-like protein [K04438]
TAOK3 (118253009): serine/threonine-protein kinase TAO3 isoform X1 [K04429; EC 2.7.11.1]
MECOM (118253106): histone-lysine N-methyltransferase MECOM isoform X1 [K04462; EC 2.1.1.367]
TGFB2 (118253345): transforming growth factor beta-2 proprotein [K13376]
CASP3 (118253463): caspase-3 [K02187; EC 3.4.22.56]
VEGFC (118253495): vascular endothelial growth factor C [K05449]
118253534: interleukin-1 receptor type 1-like isoform X1 [K04386]
MAP4K4 (118253539): mitogen-activated protein kinase kinase kinase kinase 4 isoform X1 [K04407; EC 2.7.11.1]
CACNA1D (118253668): voltage-dependent L-type calcium channel subunit alpha-1D [K04851]
RAF1 (118253692): RAF proto-oncogene serine/threonine-protein kinase isoform X1 [K04366; EC 2.7.11.1]
CACNA2D3 (118253745): voltage-dependent calcium channel subunit alpha-2/delta-3 [K04860]
PRKCA (118253863): protein kinase C alpha type isoform X1 [K02677; EC 2.7.11.13]
CACNA1G (118253869): voltage-dependent T-type calcium channel subunit alpha-1G [K04854]
CACNG4 (118253922): voltage-dependent calcium channel gamma-4 subunit [K04869]
CACNG5 (118253940): voltage-dependent calcium channel gamma-5 subunit [K04870]
GRB2 (118253962): growth factor receptor-bound protein 2 [K04364]
CACNG1 (118253972): voltage-dependent calcium channel gamma-1 subunit [K04866]
MAP2K6 (118253982): dual specificity mitogen-activated protein kinase kinase 6 isoform X1 [K04433; EC 2.7.12.2]
CRK (118254099): adapter molecule crk isoform X1 [K04438]
MAP3K21 (118254125): mitogen-activated protein kinase kinase kinase 21 [K17534; EC 2.7.11.25]
HSPB1 (118254133): heat shock protein beta-1 [K04455]
MAPK11 (118254235): mitogen-activated protein kinase 11 isoform X1 [K04441; EC 2.7.11.24]
MAPK12 (118254236): mitogen-activated protein kinase 12 isoform X1 [K04441; EC 2.7.11.24]
MAP3K7 (118254314): mitogen-activated protein kinase kinase kinase 7 isoform X1 [K04427; EC 2.7.11.25]
DUSP1 (118254382): dual specificity protein phosphatase 1 [K21278; EC 3.1.3.16, 3.1.3.48]
FGFR4 (118254384): fibroblast growth factor receptor 4 isoform X1 [K05095; EC 2.7.10.1]
118254453: monocyte differentiation antigen CD14-like [K04391]
EGF (118254590): pro-epidermal growth factor [K04357]
RASGRP3 (118254707): ras guanyl-releasing protein 3 [K12362]
PAK1 (118254800): serine/threonine-protein kinase PAK 1 [K04409; EC 2.7.11.1]
MAPK9 (118254865): mitogen-activated protein kinase 9 isoform X1 [K04440; EC 2.7.11.24]
FGF1 (118254886): fibroblast growth factor 1 isoform X1 [K18496]
DUSP10 (118254929): dual specificity protein phosphatase 10 [K20216; EC 3.1.3.16, 3.1.3.48]
NLK (118255046): serine/threonine-protein kinase NLK isoform X1 [K04468; EC 2.7.11.24]
TAOK1 (118255088): serine/threonine-protein kinase TAO1 [K04429; EC 2.7.11.1]
NF1 (118255148): neurofibromin isoform X1 [K08052]
PTPN7 (118255288): tyrosine-protein phosphatase non-receptor type 7 [K18019; EC 3.1.3.48]
CACNA1S (118255291): voltage-dependent L-type calcium channel subunit alpha-1S [K04857]
NRAS (118255298): GTPase NRas [K07828]
MAPKAPK2 (118255301): LOW QUALITY PROTEIN: MAP kinase-activated protein kinase 2 [K04443; EC 2.7.11.1]
NGF (118255306): beta-nerve growth factor isoform X1 [K02582]
ELK4 (118255355): ETS domain-containing protein Elk-4 [K04376]
MAPK13 (118255378): mitogen-activated protein kinase 13 [K04441; EC 2.7.11.24]
MAPK14 (118255379): mitogen-activated protein kinase 14 isoform X1 [K04441; EC 2.7.11.24]
RAP1A (118255454): ras-related protein Rap-1A isoform X1 [K04353]
MAP2K4 (118255568): dual specificity mitogen-activated protein kinase kinase 4 isoform X1 [K04430; EC 2.7.12.2]
STMN1 (118255794): stathmin [K04381]
MAP3K6 (118255810): mitogen-activated protein kinase kinase kinase 6 [K04425; EC 2.7.11.25]
RPS6KA1 (118255812): ribosomal protein S6 kinase alpha-1 isoform X2 [K04373; EC 2.7.11.1]
VEGFA (118255887): vascular endothelial growth factor A isoform X1 [K05448]
EFNA5 (118255957): ephrin-A5 isoform X1 [K05462]
FGFR1 (118256011): fibroblast growth factor receptor 1 isoform X1 [K04362; EC 2.7.10.1]
FGF17 (118256023): fibroblast growth factor 17 [K04358]
IGF1 (118256041): insulin-like growth factor I isoform X1 [K05459]
TGFA (118256047): protransforming growth factor alpha isoform X1 [K08774]
IKBKB (118256066): inhibitor of nuclear factor kappa-B kinase subunit beta isoform X1 [K07209; EC 2.7.11.10]
PPP3CC (118256073): serine/threonine-protein phosphatase 2B catalytic subunit gamma isoform isoform X1 [K04348; EC 3.1.3.16]
FGF18 (118256164): fibroblast growth factor 18 isoform X1 [K04358]
TEK (118256250): angiopoietin-1 receptor [K05121; EC 2.7.10.1]
RASA1 (118256325): ras GTPase-activating protein 1 [K04352]
MEF2C (118256346): myocyte-specific enhancer factor 2C isoform X1 [K04454]
CACNA1H (118256395): voltage-dependent T-type calcium channel subunit alpha-1H [K04855]
PRKCB (118256461): protein kinase C beta type isoform X1 [K19662; EC 2.7.11.13]
CACNG3 (118256471): voltage-dependent calcium channel gamma-3 subunit [K04868]
MAP2K3 (118256504): dual specificity mitogen-activated protein kinase kinase 3 isoform X1 [K04432; EC 2.7.12.2]
GDNF (118256666): glial cell line-derived neurotrophic factor isoform X1 [K05452]
AKT3 (118256722): RAC-gamma serine/threonine-protein kinase isoform X1 [K04456; EC 2.7.11.1]
GADD45A (118256951): growth arrest and DNA damage-inducible protein GADD45 alpha [K04402]
GNG12 (118256969): guanine nucleotide-binding protein G(I)/G(S)/G(O) subunit gamma-12 [K04347]
118257069: voltage-dependent calcium channel N type alpha-1B [K04849]
NTRK2 (118257362): BDNF/NT-3 growth factors receptor isoform X1 [K04360; EC 2.7.10.1]
MAPKAPK5 (118257588): MAP kinase-activated protein kinase 5 isoform X1 [K04442; EC 2.7.11.1]
CACNB4 (118257760): voltage-dependent L-type calcium channel subunit beta-4 isoform X1 [K04865]
FGF10 (118257796): fibroblast growth factor 10 isoform X1 [K04358]
MAP3K14 (118258242): mitogen-activated protein kinase kinase kinase 14 isoform X1 [K04466; EC 2.7.11.25]
ANGPT4 (118258354): angiopoietin-4 [K05467]
ATF2 (118258511): cyclic AMP-dependent transcription factor ATF-2 isoform X1 [K04450]
EFNA3 (118258586): ephrin-A3 [K05462]
NTRK1 (118258616): high affinity nerve growth factor receptor [K03176; EC 2.7.10.1]
EFNA1 (118258624): ephrin-A1 [K05462]
EFNA4 (118258626): ephrin-A4 [K05462]
RASGRF2 (118258647): ras-specific guanine nucleotide-releasing factor 2 isoform X2 [K12326]
INSR (118258731): insulin receptor [K04527; EC 2.7.10.1]
MAP2K2 (118258785): dual specificity mitogen-activated protein kinase kinase 2 [K04369; EC 2.7.12.2]
CDC42 (118258809): cell division control protein 42 homolog [K04393]
MAP3K20 (118258810): mitogen-activated protein kinase kinase kinase 20 isoform X1 [K04424; EC 2.7.11.25]
EPHA2 (118258836): ephrin type-A receptor 2 isoform X1 [K05103; EC 2.7.10.1]
MAP3K3 (118258931): mitogen-activated protein kinase kinase kinase 3 isoform X1 [K04421; EC 2.7.11.25]
DUSP3 (118259129): dual specificity protein phosphatase 3 [K17614; EC 3.1.3.16, 3.1.3.48]
NGFR (118259179): tumor necrosis factor receptor superfamily member 16 [K02583]
BRAF (118259202): serine/threonine-protein kinase B-raf [K04365; EC 2.7.11.1]
RAC3 (118259247): ras-related C3 botulinum toxin substrate 3 isoform X1 [K07861]
RASGRF1 (118259432): ras-specific guanine nucleotide-releasing factor 1 [K04349]
GADD45G (118259579): growth arrest and DNA damage-inducible protein GADD45 gamma [K04402]
MAPK8IP2 (118259639): C-Jun-amino-terminal kinase-interacting protein 2 [K04435]
MAP2K5 (118259689): dual specificity mitogen-activated protein kinase kinase 5 isoform X1 [K04463; EC 2.7.12.2]
MKNK2 (118259839): MAP kinase-interacting serine/threonine-protein kinase 2 [K04372; EC 2.7.11.1]
MAP3K2 (118259964): mitogen-activated protein kinase kinase kinase 2 isoform X1 [K04420; EC 2.7.11.25]
FGF22 (118260053): fibroblast growth factor 22 [K04358]
NR4A1 (118260224): nuclear receptor subfamily 4 group A member 1 [K04465]
CSF1 (118260397): macrophage colony-stimulating factor 1 isoform X2 [K05453]
ERBB4 (118260545): receptor tyrosine-protein kinase erbB-4 isoform X1 [K05085; EC 2.7.10.1]
NRTN (118260549): neurturin isoform X2 [K25414]
PDGFRB (118260560): platelet-derived growth factor receptor beta [K05089; EC 2.7.10.1]
FLT4 (118260573): vascular endothelial growth factor receptor 3 isoform X1 [K05097; EC 2.7.10.1]
CSF1R (118260579): macrophage colony-stimulating factor 1 receptor isoform X2 [K05090; EC 2.7.10.1]
TRAF2 (118260735): TNF receptor-associated factor 2 isoform X1 [K03173; EC 2.3.2.27]
ARRB1 (118260834): beta-arrestin-1 [K04439]
118260847: LOW QUALITY PROTEIN: TGF-beta receptor type-2-like [K04388; EC 2.7.11.30]
GADD45B (118260854): growth arrest and DNA damage-inducible protein GADD45 beta [K04402]
EFNA2 (118260868): ephrin-A2 [K05462]
ERBB3 (118261002): receptor tyrosine-protein kinase erbB-3 [K05084; EC 2.7.10.1]
CDC25B (118261102): LOW QUALITY PROTEIN: M-phase inducer phosphatase 2 [K05866; EC 3.1.3.48]
118261227: microtubule-associated protein tau isoform X1 [K04380]
118261248: interleukin 1 beta [K04519]
MRAS (118261251): ras-related protein M-Ras isoform X1 [K07831]
AKT2 (118261257): LOW QUALITY PROTEIN: RAC-beta serine/threonine-protein kinase [K04456; EC 2.7.11.1]
CACNB3 (118261358): LOW QUALITY PROTEIN: voltage-dependent L-type calcium channel subunit beta-3 [K04864]
118261499: voltage-dependent calcium channel L type alpha-1F [K04853]
MAPK7 (118261621): mitogen-activated protein kinase 7 [K04464; EC 2.7.11.24]
118261688: serum response factor [K04378]

Compounds on the reference map, across all species
Calcium cation; Diacylglycerol; Lipopolysaccharide; 3',5'-Cyclic AMP; D-myo-Inositol 1,4,5-trisphosphate

Diseases
Short-rib thoracic dysplasia (H02157)

Related pathways
Phosphatidylinositol signaling system; Cell cycle; p53 signaling pathway; Apoptosis; Wnt signaling pathway
